Organism: Strongyloides ratti. Proteins placed by automatic annotation (unreviewed entries).

Member: tRNA (guanine(46)-N(7))-methyltransferase (EC 2.1.1.33). Genes: SRAE_1000108800 (A0A090KZ72)
  guanosine(46) in tRNA + S-adenosyl-L-methionine = N(7)-methylguanosine(46) in tRNA + S-adenosyl-L-homocysteine [RHEA:42708]

Pathway: N(7)-methylguanine-tRNA biosynthesis (trna modification) in Strongyloides ratti.
